Organism: Pisum sativum
Source: MapMan bin assignment (PLAZA 5.0)

Genes assigned to this bin (2):
- Psat1g214320
- Psat7g102040

MapMan bin: Amino acid metabolism > degradation > branched-chain amino acid > valine > methylmalonate-semialdehyde dehydrogenase
Identifier: 4.2.7.6.2
Parent bin: Amino acid metabolism > degradation > branched-chain amino acid > valine
